Glycine cleavage in Duffyella gerundensis AR

Genome GCF_020342335.1 (Gammaproteobacteria); 5 of 5 orthologous groups present.

- GcvP1, Glycine cleavage system protein P (pyridoxal-binding), N-terminal domain (COG0403; EC 1.4.4.2): J9874_RS02760 (WP_067433438.1, 956 aa)
- GcvP2, Glycine cleavage system protein P (pyridoxal-binding), C-terminal domain (COG1003; EC 1.4.4.2): J9874_RS02760 (WP_067433438.1, 956 aa)
- GcvT, Glycine cleavage system protein T (aminomethyltransferase) (COG0404; EC 2.1.2.10): J9874_RS02750 (WP_187486890.1, 364 aa)
- GcvH, Glycine cleavage system protein H (lipoate-binding) (COG0509): J9874_RS02755 (WP_067435509.1, 128 aa)
- Lpd, Dihydrolipoyl dehydrogenase (COG1249; EC 1.8.1.4): J9874_RS13310 (WP_067435126.1, 474 aa), J9874_RS16140 (WP_225701154.1, 450 aa), J9874_RS16505 (WP_067426773.1, 466 aa)
